Organism: Caenorhabditis elegans
EC: 1.13.11.27
Copies in the complex: 2

Reactions catalysed
4-Hydroxyphenylpyruvic acid + Oxygen => Homogentisic acid + Carbon dioxide

Function
Key enzyme in the degradation of tyrosine.

Enzyme or complex: 4-hydroxyphenylpyruvate dioxygenase (hpd-1, UniProt Q22633)